Organism: Actinoplanes italicus. Proteins placed by automatic annotation (unreviewed entries).

Sub-pathway: (S)-dihydroorotate from bicarbonate
Step 1 of 3: carbamoyl-phosphate synthase (glutamine-hydrolyzing) (EC 6.3.5.5); glutaminase (EC 3.5.1.2). Genes: carA (CLV67_114112, A0A2T0K4X3)
  hydrogencarbonate + L-glutamine + 2 ATP + H2O = carbamoyl phosphate + L-glutamate + 2 ADP + phosphate + 2 H(+) [RHEA:18633]
  L-glutamine + H2O = L-glutamate + NH4(+) [RHEA:15889]
Step 1 of 3: carbamoyl-phosphate synthase (glutamine-hydrolyzing) (EC 6.3.5.5); carbamoyl-phosphate synthase (ammonia) (EC 6.3.4.16). Genes: carB (CLV67_114111, A0A2T0K5J6)
  hydrogencarbonate + L-glutamine + 2 ATP + H2O = carbamoyl phosphate + L-glutamate + 2 ADP + phosphate + 2 H(+) [RHEA:18633]
  hydrogencarbonate + NH4(+) + 2 ATP = carbamoyl phosphate + 2 ADP + phosphate + 2 H(+) [RHEA:18029]
Step 2 of 3: aspartate carbamoyltransferase (EC 2.1.3.2). Genes: pyrB (CLV67_114114, A0A2T0K4U9)
  carbamoyl phosphate + L-aspartate = N-carbamoyl-L-aspartate + phosphate + H(+) [RHEA:20013]
Step 3 of 3: dihydroorotase (EC 3.5.2.3). Genes: pyrC (CLV67_114113, A0A2T0K4V8)
  (S)-dihydroorotate + H2O = N-carbamoyl-L-aspartate + H(+) [RHEA:24296]

Sub-pathway: orotate from (S)-dihydroorotate (quinone route)
Step 1 of 1: dihydroorotate dehydrogenase (quinone) (EC 1.3.5.2). Genes: pyrD (CLV67_114110, A0A2T0K4U4)
  (S)-dihydroorotate + a quinone = orotate + a quinol [RHEA:30187]

Sub-pathway: UMP from orotate
Step 1 of 2: orotate phosphoribosyltransferase (EC 2.4.2.10). Genes: pyrE (CLV67_108108, A0A2T0KAU3)
  orotidine 5'-phosphate + diphosphate = orotate + 5-phospho-alpha-D-ribose 1-diphosphate [RHEA:10380]
Step 2 of 2: orotidine-5'-phosphate decarboxylase (EC 4.1.1.23). Genes: pyrF (CLV67_114108, A0A2T0K5D0)
  orotidine 5'-phosphate + H(+) = UMP + CO2 [RHEA:11596]

Pathway: UMP biosynthesis via de novo pathway (pyrimidine metabolism) in Actinoplanes italicus.
